A KEGG organism pathway
Organism: Globicephala melas (long-finned pilot whale) (Eukaryotes > Animals > Mammals > Artiodactyla)
Derived from the reference map by orthology, which does not show that the pathway is active here.

## Interactions and regulation (reference wiring, genes placed by orthology)
Key: -> activation, -| inhibition, => induced expression, =| repressed expression, --- binding, -+- dissociation, ..> indirect effect, -/- lost interaction, ... state change.
Retinoate/9-cis-Retinoic acid -/- RXRA/RXRB/RXRG
the complex of RASSF1 + RASSF5 -/- STK4
115839011 [CDKN2A] -/- the complex of CDK4/CDK6 + CCND1
the complex of CDK4/CDK6 + CCND1 phosphorylates RB1
KRAS -> RASSF1; PIK3CA group (PIK3CA, PIK3CB, PIK3CD, PIK3R1, PIK3R3, PIK3R2); BRAF/RAF1/ARAF
RASSF1 --- RASSF5
RASSF1 -/- CCND1
PIK3CA group -> Phosphatidylinositol-3,4,5-trisphosphate
Phosphatidylinositol-3,4,5-trisphosphate -> AKT3/AKT2/AKT1; PDPK1
PDPK1 -> AKT3/AKT2/AKT1 (phosphorylation)
AKT3/AKT2/AKT1 -| BAD; CASP9; FOXO3 (phosphorylation)
BRAF/RAF1/ARAF -> MAP2K1/MAP2K2 (phosphorylation)
MAP2K1/MAP2K2 -> MAPK1/MAPK3 (phosphorylation)
MAPK1/MAPK3 => CCND1
E2F1/E2F2/E2F3 -+- RB1
EGF -> EGFR; ERBB2
ERBB2 -> GRB2; PIK3CA/PIK3CB/PIK3CD
ERBB2 -> PLCG1/PLCG2 (phosphorylation)
GRB2 -> SOS2/SOS1/115853210 [SOS]
SOS2/SOS1/115853210 [SOS] -> HRAS/KRAS/NRAS
HRAS/KRAS/NRAS -> BRAF/RAF1/ARAF
PLCG1/PLCG2 -> Calcium cation; Diacylglycerol
Diacylglycerol -> PRKCA/PRKCB/PRKCG
PRKCA/PRKCB/PRKCG -> BRAF/RAF1/ARAF
Calcium cation -> PRKCA/PRKCB/PRKCG
PIK3CA/PIK3CB/PIK3CD -> Phosphatidylinositol-3,4,5-trisphosphate
EGFR -> GRB2; PIK3CA/PIK3CB/PIK3CD
EGFR -> PLCG1/PLCG2 (phosphorylation)
TGFA -> EGFR; ERBB2
HGF -> MET
MET -> GRB2; PIK3CA/PIK3CB/PIK3CD
TP53 -/- CDKN1A; GADD45G/GADD45B/GADD45A; BAX; BAK1; DDB2; POLK
KIF5B group (KIF5B, KIF5C, KIF5A, RET) is linked to HRAS/KRAS/NRAS (relation type not given)
JAK3 -> STAT3/115843677 [STAT5A]/115843775 [STAT5B] (phosphorylation)

## Genes
PIK3CA (115856680): (RefSeq) phosphatidylinositol 4,5-bisphosphate 3-kinase catalytic subunit alpha isoform [K00922; EC 2.7.1.153]
PIK3CB (115862047): (RefSeq) phosphatidylinositol 4,5-bisphosphate 3-kinase catalytic subunit beta isoform isoform X1 [K00922; EC 2.7.1.153]
PIK3CD (115864996): (RefSeq) phosphatidylinositol 4,5-bisphosphate 3-kinase catalytic subunit delta isoform isoform X1 [K00922; EC 2.7.1.153]
PLCG1 (115845534): (RefSeq) 1-phosphatidylinositol 4,5-bisphosphate phosphodiesterase gamma-1 isoform X1 [K01116; EC 3.1.4.11]
FHIT (115859038): bis(5'-adenosyl)-triphosphatase [K01522; EC 3.6.1.29]
CDK4 (115858543): cyclin-dependent kinase 4 [K02089; EC 2.7.11.22]
CDK6 (115853701): cyclin-dependent kinase 6 [K02091; EC 2.7.11.22]
BAD (115840597): Bcl-2-antagonist of cell death [K02158]
BAX (115862184): apoptosis regulator BAX [K02159]
PIK3R1 (115846155): (RefSeq) phosphatidylinositol 3-kinase regulatory subunit alpha isoform X1 [K02649]
PIK3R3 (115860360): (RefSeq) phosphatidylinositol 3-kinase regulatory subunit gamma isoform X1 [K02649]
PIK3R2 (115865378): (RefSeq) phosphatidylinositol 3-kinase regulatory subunit beta isoform X1 [K02649]
PRKCA (115842743): (RefSeq) protein kinase C alpha type [K02677; EC 2.7.11.13]
HRAS (115849552): (RefSeq) GTPase HRas isoform X1 [K02833]
SOS2 (115852266): son of sevenless [K03099]
115853210: son of sevenless [K03099]
SOS1 (115854101): son of sevenless [K03099]
POLK (115846799): DNA polymerase kappa [K03511; EC 2.7.7.7]
EGF (115857342): epidermal growth factor [K04357]
EGFR (115860975): epidermal growth factor receptor [K04361; EC 2.7.10.1]
GRB2 (115842619): (RefSeq) growth factor receptor-bound protein 2 isoform X1 [K04364]
BRAF (115851757): B-Raf proto-oncogene serine/threonine-protein kinase [K04365; EC 2.7.11.1]
RAF1 (115844121): RAF proto-oncogene serine/threonine-protein kinase [K04366; EC 2.7.11.1]
MAP2K1 (115862891): mitogen-activated protein kinase kinase 1 [K04368; EC 2.7.12.2]
MAP2K2 (115865036): mitogen-activated protein kinase kinase 2 [K04369; EC 2.7.12.2]
MAPK1 (115841907): mitogen-activated protein kinase 1/3 [K04371; EC 2.7.11.24]
MAPK3 (115861165): mitogen-activated protein kinase 1/3 [K04371; EC 2.7.11.24]
CASP9 (115864256): caspase 9 [K04399; EC 3.4.22.62]
GADD45G (115840078): growth arrest and DNA-damage-inducible protein [K04402]
GADD45B (115846604): growth arrest and DNA-damage-inducible protein [K04402]
GADD45A (115858245): growth arrest and DNA-damage-inducible protein [K04402]
STK4 (115845550): serine/threonine kinase 4 [K04411]
TP53 (115855875): tumor protein p53 [K04451]
AKT3 (115859512): RAC serine/threonine-protein kinase [K04456; EC 2.7.11.1]
AKT2 (115862431): RAC serine/threonine-protein kinase [K04456; EC 2.7.11.1]
AKT1 (115867161): RAC serine/threonine-protein kinase [K04456; EC 2.7.11.1]
CCND1 (115840411): G1/S-specific cyclin-D1 [K04503]
STAT3 (115843678): signal transducer and activator of transcription 3 [K04692]
ERBB2 (115843743): receptor tyrosine-protein kinase erbB-2 [K05083; EC 2.7.10.1]
MET (115853870): proto-oncogene tyrosine-protein kinase Met [K05099; EC 2.7.10.1]
RET (115845745): proto-oncogene tyrosine-protein kinase Ret [K05126; EC 2.7.10.1]
HGF (115840849): (RefSeq) hepatocyte growth factor [K05460]
PLCG2 (115856762): (RefSeq) 1-phosphatidylinositol 4,5-bisphosphate phosphodiesterase gamma-2 [K05859; EC 3.1.4.11]
PDPK1 (115848076): (RefSeq) 3-phosphoinositide-dependent protein kinase 1 isoform X1 [K06276; EC 2.7.11.1]
RB1 (115866627): retinoblastoma-associated protein [K06618]
E2F3 (115866097): transcription factor E2F3 [K06620]
115839011: cyclin-dependent kinase inhibitor 2A [K06621]
CDKN1A (115860762): cyclin-dependent kinase inhibitor 1A [K06625]
KRAS (115839163): (RefSeq) GTPase KRas isoform X2 [K07827]
NRAS (115859783): (RefSeq) GTPase NRas [K07828]
RASSF5 (115861765): Ras association domain-containing protein 5 [K08015]
RXRA (115842941): retinoid X receptor alpha [K08524]
RXRB (115850287): retinoid X receptor beta [K08525]
RXRG (115847967): retinoid X receptor gamma [K08526]
TGFA (115864085): transforming growth factor, alpha [K08774]
ARAF (115848988): A-Raf proto-oncogene serine/threonine-protein kinase [K08845; EC 2.7.11.1]
E2F2 (115862873): transcription factor E2F2 [K09389]
FOXO3 (115866953): forkhead box protein O3 [K09408]
RASSF1 (115858901): Ras association domain-containing protein 1 [K09850]
DDB2 (115857474): DNA damage-binding protein 2 [K10140]
KIF5B (115839989): (RefSeq) kinesin-1 heavy chain [K10396; EC 5.6.1.3]
KIF5C (115851074): (RefSeq) kinesin heavy chain [K10396; EC 5.6.1.3]
KIF5A (115858555): (RefSeq) kinesin heavy chain isoform X1 [K10396; EC 5.6.1.3]
JAK3 (115865389): Janus kinase 3 [K11218; EC 2.7.10.2]
115843677: signal transducer and activator of transcription 5A [K11223]
115843775: signal transducer and activator of transcription 5B [K11224]
BAK1 (115860821): Bcl-2 homologous antagonist/killer [K14021]
E2F1 (115839325): transcription factor E2F1 [K17454]
PRKCB (115861107): classical protein kinase C beta type [K19662; EC 2.7.11.13]
PRKCG (115847731): classical protein kinase C gamma type [K19663; EC 2.7.11.13]

Name of this pathway: Non-small cell lung cancer - Globicephala melas (long-finned pilot whale)
KEGG pathway gmf05223
Class: Human Diseases > Cancer: specific types

Lung cancer is a leading cause of cancer death among men and women in industrialized countries. Non-small-cell lung cancer (NSCLC) accounts for approximately 85% of lung cancer and represents a heterogeneous group of cancers, consisting mainly of squamous cell (SCC), adeno (AC) and large-cell carcinoma. Molecular mechanisms altered in NSCLC include activation of oncogenes, such as K-RAS, EGFR and EML4-ALK, and inactivation of tumorsuppressor genes, such as p53, p16INK4a, RAR-beta, and RASSF1. Point mutations within the K-RAS gene inactivate GTPase activity and the p21-RAS protein continuously transmits growth signals to the nucleus. Mutations or overexpression of EGFR leads to a proliferative advantage. EML4-ALK fusion leads to constitutive ALK activation, which causes cell proliferation, invasion, and inhibition of apoptosis. Inactivating mutation of p53 can lead to more rapid proliferation and reduced apoptosis. The protein encoded by the p16INK4a inhibits formation of CDK-cyclin-D complexes by competitive binding of CDK4 and CDK6. Loss of p16INK4a expression is a common feature of NSCLC. RAR-beta is a nuclear receptor that bears vitamin-A-dependent transcriptional activity. RASSF1A is able to form heterodimers with Nore-1, an RAS effector.Therefore loss of RASSF1A might shift the balance of RAS activity towards a growth-promoting effect.
